Organism: Hanseniaspora guilliermondii. Proteins placed by automatic annotation (unreviewed entries).

Sub-pathway: L-cysteine from L-homocysteine and L-serine
Step 1 of 2: cystathionine beta-synthase (EC 4.2.1.22). Genes: HGUI_00939 (A0A1L0B190)
  L-homocysteine + L-serine = L,L-cystathionine + H2O [RHEA:10112]

Pathway: L-cysteine biosynthesis (amino-acid biosynthesis) in Hanseniaspora guilliermondii.
